# Selenocompound metabolism - Mesorhizobium maamorense
KEGG pathway meor00450
Organism: Mesorhizobium maamorense (Prokaryotes > Bacteria > Alphaproteobacteria > Mesorhizobium)
Genes are placed on KEGG's reference pathway by orthology. The organism may not use every step.
Only part of this genome's gene assignments is listed here.
Class: Metabolism > Metabolism of other amino acids

Reactions
- Selenate => Adenylyl selenate. ATP + Selenate <=> Diphosphate + Adenylyl selenate (R04929, EC 2.7.7.4). Catalysed by bifunctional enzyme CysN/CysC: cysN (ACIU1A_06390); sulfate adenylyltransferase subunit 2: cysD (ACIU1A_06385).
- Se-Methyl-L-selenocysteine => Methaneselenol. Se-Methyl-L-selenocysteine + H2O <=> Pyruvate + Ammonia + Methaneselenol (R09366, EC 4.4.1.1). Catalysed by cystathionine gamma-lyase: ACIU1A_28040.
- Selenohomocysteine => L-Selenomethionine. Selenohomocysteine + 5-Methyltetrahydropteroyltri-L-glutamate <=> L-Selenomethionine + Tetrahydropteroyltri-L-glutamate (R09365, EC 2.1.1.14). Catalysed by 5-methyltetrahydropteroyltriglutamate--homocysteine methyltransferase: metE (ACIU1A_02090).
- L-Selenomethionine => Methaneselenol. L-Selenomethionine + H2O <=> Methaneselenol + Ammonia + 2-Oxobutanoate (R04770, EC 4.4.1.1). Catalysed by cystathionine gamma-lyase: ACIU1A_28040.
